Pyridoxine 5'-phosphate biosynthesis in Octodon degus

Class: Cofactor biosynthesis. Proteins placed by automatic annotation (unreviewed entries).

Sub-pathway: pyridoxine 5'-phosphate from D-erythrose 4-phosphate
Step 3 of 5: phosphoserine transaminase (EC 2.6.1.52). Genes: LOC101591555 (A0A6P3VCS3)
  O-phospho-L-serine + 2-oxoglutarate = 3-phosphooxypyruvate + L-glutamate [RHEA:14329]
Step 3 of 5: phosphoserine transaminase (EC 2.6.1.52). Genes: LOC101566349 (A0A6P6DV17)
  O-phospho-L-serine + 2-oxoglutarate = 3-phosphooxypyruvate + L-glutamate [RHEA:14329]
  4-(phosphooxy)-L-threonine + 2-oxoglutarate = (R)-3-hydroxy-2-oxo-4-phosphooxybutanoate + L-glutamate [RHEA:16573]
